A KEGG organism pathway
Organism: Helicobacter suis (Prokaryotes > Bacteria > Campylobacterota > Helicobacter)
Derived from the reference map by orthology, which does not show that the pathway is active here.

Genes
- flgA (NHP194022_10410): flagellar basal body P-ring formation protein FlgA [K02386]
- flgB (NHP194022_04220): flagellar basal-body rod protein FlgB [K02387]
- flgC (NHP194022_04210): flagellar basal-body rod protein FlgC [K02388]
- flgE_1 (NHP194022_01990): flagellar hook protein FlgE [K02390]
- flgE_2 (NHP194022_14910): flagellar hook protein FlgE [K02390]
- flgG_2 (NHP194022_06420): flagellar basal-body rod protein FlgF [K02391]
- flgG_1 (NHP194022_01810): flagellar basal-body rod protein FlgG [K02392]
- flgH (NHP194022_15500): flagellar L-ring protein FlgH [K02393]
- flgI (NHP194022_13400): flagellar P-ring protein FlgI [K02394]
- flgK (NHP194022_00410): flagellar hook-associated protein 1 [K02396]
- fla (NHP194022_05220): flagellar hook-associated protein 3 FlgL [K02397]
- flhA (NHP194022_14080): flagellar biosynthesis protein FlhA [K02400]
- flhB (NHP194022_16840): flagellar biosynthesis protein FlhB [K02401]
- fliA (NHP194022_17010): RNA polymerase sigma factor FliA [K02405]
- fliD (NHP194022_03840): flagellar hook-associated protein 2 [K02407]
- fliF (NHP194022_02140): flagellar M-ring protein FliF [K02409]
- fliG (NHP194022_02150): flagellar motor switch protein FliG [K02410]
- fliH (NHP194022_02160): flagellar assembly protein FliH [K02411]
- fliI (NHP194022_17120): Flagellum-specific ATP synthase FliI [K02412; EC 7.4.2.8]
- fliL (NHP194022_05950): flagellar protein FliL [K02415]
- fliM (NHP194022_17000): flagellar motor switch protein FliM [K02416]
- fliP (NHP194022_06390): flagellar biosynthesis protein FliP [K02419]
- fliQ (NHP194022_11620): flagellar biosynthesis protein FliQ [K02420]
- fliR (NHP194022_10200): flagellar biosynthesis protein FliR [K02421]
- fliS (NHP194022_03850): flagellar secretion chaperone FliS [K02422]
- motA (NHP194022_02650): Flagellar motor protein MotA [K02556]
- motB (NHP194022_02660): Flagellar motor protein MotB [K02557]
- rpoD (NHP194022_11670): RNA polymerase primary sigma factor [K03086]
- rpoN (NHP194022_16850): RNA polymerase sigma-54 factor [K03092]

This pathway is Flagellar assembly - Helicobacter suis.
KEGG pathway hsh02040
Class: Cellular Processes > Cell motility
